Menaquinone biosynthesis in Mycolicibacterium austroafricanum

Class: Quinol/quinone metabolism. Proteins placed by automatic annotation (unreviewed entries).

Sub-pathway: menaquinol from 1,4-dihydroxy-2-naphthoate
Step 1 of 2: 1,4-dihydroxy-2-naphthoate polyprenyltransferase (EC 2.5.1.74). Genes: menA (AELLOGFF_00796, A0A5S9Q0G4)
  an all-trans-polyprenyl diphosphate + 1,4-dihydroxy-2-naphthoate + H(+) = a 2-demethylmenaquinol + CO2 + diphosphate [RHEA:26478]
Step 2 of 2: demethylmenaquinone methyltransferase (EC 2.1.1.163). Genes: menG_1 (AELLOGFF_00860, A0A5S9Q0N2)
  a 2-demethylmenaquinol + S-adenosyl-L-methionine = a menaquinol + S-adenosyl-L-homocysteine + H(+) [RHEA:42640]

Not placed at a step:
Member: o-succinylbenzoate synthase (EC 4.2.1.113). Genes: menC_1 (AELLOGFF_00847, A0A5S9PZV9)
  (1R,6R)-6-hydroxy-2-succinyl-cyclohexa-2,4-diene-1-carboxylate = 2-succinylbenzoate + H2O [RHEA:10196]
Member: 2-succinyl-5-enolpyruvyl-6-hydroxy-3-cyclohexene-1-carboxylic-acid synthase (EC 2.2.1.9). Genes: menD (AELLOGFF_00852, A0A5S9Q069)
  isochorismate + 2-oxoglutarate + H(+) = 5-enolpyruvoyl-6-hydroxy-2-succinyl-cyclohex-3-ene-1-carboxylate + CO2 [RHEA:25593]
Member: 1,4-dihydroxy-2-naphthoyl-CoA synthase (EC 4.1.3.36). Genes: menB_1 (AELLOGFF_00818, A0A5S9PZ81)
  2-succinylbenzoyl-CoA + H(+) = 1,4-dihydroxy-2-naphthoyl-CoA + H2O [RHEA:26562]
